Glycolysis / Gluconeogenesis in Paraburkholderia caballeronis TNe 841
Subsystem of EMBL GEMs Paraburkholderia caballeronis TNe 841, a genome-scale metabolic model of Paraburkholderia caballeronis TNe 841. It holds 23 reactions and 34 genes.
The model file names no subsystems; reactions are grouped by the subsystem or pathway that their identifiers have in BiGG, VMH, KEGG or MetaCyc, so a group may be only a fragment of its pathway.

1. Alcohol dehydrogenase (ethanol, NADP), EC 1.1.1.1, 1.1.1.184, 1.1.1.2
   Ethanol + NADP+ <=> Acetaldehyde + H+ + NADPH  (cytosol)
   Genes: WP_090547196.1 or WP_090552861.1 or WP_090552896.1

2. Enolase, EC 4.2.1.11
   D-Glycerate 2-phosphate <=> H2O + Phosphoenolpyruvate  (cytosol)
   Genes: WP_090543695.1

3. Pyruvate kinase, EC 2.7.1.40
   ADP + H+ + Phosphoenolpyruvate => ATP + Pyruvate  (cytosol)
   Genes: WP_090542540.1 or WP_090543216.1 or WP_090545503.1

4. Pyruvate dehydrogenase, EC 2.3.1.12
   CoA + NAD+ + Pyruvate => Acetyl-CoA + CO2 + NADH  (cytosol)
   Genes: (WP_090543642.1 and WP_090543644.1 and WP_090543645.1) or (WP_090543642.1 and WP_090543644.1 and WP_090544816.1) or (WP_090543642.1 and WP_090543644.1 and WP_090549664.1)

5. Pyruvate-ferredoxin oxidoreductase, EC 1.2.7.1, 1.2.7.11
   CoA + Pyruvate + 2 Oxidized ferredoxin => Acetyl-CoA + CO2 + H+ + 2 Reduced ferredoxin  (cytosol)
   Genes: WP_090551360.1

6. Phosphoenolpyruvate synthase, EC 2.7.9.2
   ATP + H2O + Pyruvate => AMP + 2 H+ + Phosphoenolpyruvate + Phosphate  (cytosol)
   Genes: WP_090543928.1

7. Fructose-bisphosphate aldolase, EC 4.1.2.13
   D-Fructose 1,6-bisphosphate <=> Dihydroxyacetone phosphate + Glyceraldehyde 3-phosphate  (cytosol)
   Genes: WP_090542542.1 or WP_090551027.1

8. Triose-phosphate isomerase, EC 5.3.1.1
   Dihydroxyacetone phosphate <=> Glyceraldehyde 3-phosphate  (cytosol)
   Genes: WP_090545559.1

9. Glyceraldehyde-3-phosphate dehydrogenase, EC 1.2.1.59
   Glyceraldehyde 3-phosphate + NAD+ + Phosphate <=> 3-Phospho-D-glyceroyl phosphate + H+ + NADH  (cytosol)
   Genes: WP_090546323.1

10. Phosphoglycerate kinase, EC 2.7.2.3
   3-Phospho-D-glycerate + ATP <=> 3-Phospho-D-glyceroyl phosphate + ADP  (cytosol)
   Genes: WP_090545559.1 or WP_090546817.1

11. Fructose-bisphosphatase, EC 3.1.3.11
   D-Fructose 1,6-bisphosphate + H2O => D-Fructose 6-phosphate + Phosphate  (cytosol)
   Genes: WP_090542993.1

12. Glucose 6 phosphate isomerase, EC 5.3.1.9
   Beta D glucose 6 phosphate <=> D-Fructose 6-phosphate  (cytosol)
   Genes: WP_090544436.1

13. Glucose-6-phosphate isomerase, EC 5.3.1.9
   D-Glucose 6-phosphate <=> D-Fructose 6-phosphate  (cytosol)
   Genes: WP_090544436.1

14. Glycine-cleavage complex, EC 1.8.1.4
   NAD+ + Dihydrolipolprotein => H+ + NADH + Lipoylprotein  (cytosol)
   Genes: WP_090543580.1

15. Hexokinase (D-glucose:ATP), EC 2.7.1.2
   ATP + D-Glucose => ADP + D-Glucose 6-phosphate + H+  (cytosol)
   Genes: WP_090542873.1

16. PEPCK re, EC 4.1.1.32
   GTP + Oxaloacetate => CO2 + GDP + Phosphoenolpyruvate  (cytosol)
   Genes: WP_090541231.1

17. Phosphoglycerate mutase, EC 5.4.2.12
   D-Glycerate 2-phosphate <=> 3-Phospho-D-glycerate  (cytosol)
   Genes: WP_090545495.1 or WP_090546533.1 or WP_090548244.1

18. 1,4-alpha-glucan branching enzyme (glycogen -> bglycogen), EC 2.4.1.18
   Glycogen => Branching glycogen  (cytosol)
   Genes: WP_090548194.1

19. Glycogen phosphorylase, EC 2.4.1.1
   Branching glycogen + Phosphate => D-Glucose 1-phosphate  (cytosol)
   Genes: WP_090548960.1

20. Glucose-1-phosphate adenylyltransferase, EC 2.7.7.27
   ATP + D-Glucose 1-phosphate + H+ => ADPglucose + Diphosphate  (cytosol)
   Genes: WP_090544971.1 or WP_090545401.1

21. Glycogen synthase (ADPGlc), EC 2.4.1.21
   ADPglucose => ADP + Glycogen + H+  (cytosol)
   Genes: WP_090544973.1 or WP_090545961.1

22. Glycogen phosphorylase
   Glycogen + Phosphate => D-Glucose 1-phosphate  (cytosol)
   Genes: WP_090548960.1

23. Glycogen debranching enzyme (bglycogen -> glycogen), EC 2.4.1.18
   Branching glycogen => Glycogen  (cytosol)
   Genes: WP_090553008.1